# Chlorocyclohexane and chlorobenzene degradation - Nostoc linckia
KEGG pathway nlk00361
Organism: Nostoc linckia (Prokaryotes > Bacteria > Cyanobacteriota > Nostoc)
Derived from the reference map by orthology, which does not show that the pathway is active here.
Only part of this genome's gene assignments is listed here.
Class: Metabolism > Xenobiotics biodegradation and metabolism

Reactions:
- 2,5-Dichloro-carboxymethylenebut-2-en-4-olide => 2,5-Dichloro-4-oxohex-2-enedioate. 2,5-Dichloro-carboxymethylenebut-2-en-4-olide + H2O <=> 2,5-Dichloro-4-oxohex-2-enedioate (R06835, EC 3.1.1.45). Catalysed by carboxymethylenebutenolidase: NIES25_63350.
- cis-2-Chloro-4-carboxymethylenebut-2-en-1,4-olide => 2-Chloromaleylacetate. cis-2-Chloro-4-carboxymethylenebut-2-en-1,4-olide + H2O <=> 2-Chloromaleylacetate (R05511, EC 3.1.1.45). Catalysed by carboxymethylenebutenolidase: NIES25_63350.
- trans-4-Carboxymethylenebut-2-en-4-olide => 2-Maleylacetate. trans-4-Carboxymethylenebut-2-en-4-olide + H2O <=> 2-Maleylacetate (R06838, EC 3.1.1.45). Catalysed by carboxymethylenebutenolidase: NIES25_63350.
- cis-4-Carboxymethylenebut-2-en-4-olide => 2-Maleylacetate. cis-4-Carboxymethylenebut-2-en-4-olide + H2O <=> 2-Maleylacetate (R03893, EC 3.1.1.45). Catalysed by carboxymethylenebutenolidase: NIES25_63350.
- Protoanemonin => cis-Acetylacrylate. Protoanemonin + H2O <=> cis-Acetylacrylate (R05510, EC 3.1.1.45). Catalysed by carboxymethylenebutenolidase: NIES25_63350.
- 2,3,5-Trichlorodienelactone => 2,3,5-Trichloromaleylacetate. 2,3,5-Trichlorodienelactone + H2O <=> 2,3,5-Trichloromaleylacetate (R09136, EC 3.1.1.45). Catalysed by carboxymethylenebutenolidase: NIES25_63350.
